Organism: Roseovarius bejariae. Proteins placed by automatic annotation (unreviewed entries).

Sub-pathway: L-histidine from 5-phospho-alpha-D-ribose 1-diphosphate
Step 1 of 9: ATP phosphoribosyltransferase (EC 2.4.2.17). Genes: FDP25_15465 (A0A844CXK9)
  1-(5-phospho-beta-D-ribosyl)-ATP + diphosphate = 5-phospho-alpha-D-ribose 1-diphosphate + ATP [RHEA:18473]
Step 2 of 9: phosphoribosyl-ATP diphosphatase (EC 3.6.1.31). Genes: hisE (FDP25_15400, A0A844CPQ4)
  1-(5-phospho-beta-D-ribosyl)-ATP + H2O = 1-(5-phospho-beta-D-ribosyl)-5'-AMP + diphosphate + H(+) [RHEA:22828]
Step 3 of 9: phosphoribosyl-AMP cyclohydrolase (EC 3.5.4.19); phosphoribosyl-ATP diphosphatase (EC 3.6.1.31). Genes: hisI (FDP25_16070, A0A844D2D7)
  1-(5-phospho-beta-D-ribosyl)-5'-AMP + H2O = 1-(5-phospho-beta-D-ribosyl)-5-[(5-phospho-beta-D-ribosylamino)methylideneamino]imidazole-4-carboxamide [RHEA:20049]
  1-(5-phospho-beta-D-ribosyl)-ATP + H2O = 1-(5-phospho-beta-D-ribosyl)-5'-AMP + diphosphate + H(+) [RHEA:22828]
Step 4 of 9: 1-(5-phosphoribosyl)-5-[(5-phosphoribosylamino)methylideneamino]imidazole-4-carboxamide isomerase (EC 5.3.1.16). Genes: hisA (FDP25_02040, A0A844CG06), hisA (FDP25_15420, A0A844CNA4)
  1-(5-phospho-beta-D-ribosyl)-5-[(5-phospho-beta-D-ribosylamino)methylideneamino]imidazole-4-carboxamide = 5-[(5-phospho-1-deoxy-D-ribulos-1-ylimino)methylamino]-1-(5-phospho-beta-D-ribosyl)imidazole-4-carboxamide [RHEA:15469]
Step 5 of 9: imidazole glycerol-phosphate synthase (EC 4.3.2.10). Genes: hisF (FDP25_15405, A0A844D647)
  5-[(5-phospho-1-deoxy-D-ribulos-1-ylimino)methylamino]-1-(5-phospho-beta-D-ribosyl)imidazole-4-carboxamide + L-glutamine = D-erythro-1-(imidazol-4-yl)glycerol 3-phosphate + 5-amino-1-(5-phospho-beta-D-ribosyl)imidazole-4-carboxamide + L-glutamate + H(+) [RHEA:24793]
Step 5 of 9: imidazole glycerol-phosphate synthase (EC 4.3.2.10); glutaminase (EC 3.5.1.2). Genes: hisH (FDP25_15430, A0A844D4R2)
  5-[(5-phospho-1-deoxy-D-ribulos-1-ylimino)methylamino]-1-(5-phospho-beta-D-ribosyl)imidazole-4-carboxamide + L-glutamine = D-erythro-1-(imidazol-4-yl)glycerol 3-phosphate + 5-amino-1-(5-phospho-beta-D-ribosyl)imidazole-4-carboxamide + L-glutamate + H(+) [RHEA:24793]
  L-glutamine + H2O = L-glutamate + NH4(+) [RHEA:15889]
Step 6 of 9: imidazoleglycerol-phosphate dehydratase (EC 4.2.1.19). Genes: hisB (FDP25_15435, A0A844D3R0)
  D-erythro-1-(imidazol-4-yl)glycerol 3-phosphate = 3-(imidazol-4-yl)-2-oxopropyl phosphate + H2O [RHEA:11040]
Step 7 of 9: histidinol-phosphate transaminase (EC 2.6.1.9). Genes: hisC (FDP25_06280, A0A844CYA8)
  L-histidinol phosphate + 2-oxoglutarate = 3-(imidazol-4-yl)-2-oxopropyl phosphate + L-glutamate [RHEA:23744]
Step 9 of 9: histidinol dehydrogenase (EC 1.1.1.23). Genes: hisD (FDP25_06335, A0A844CNK6)
  L-histidinol + 2 NAD(+) + H2O = L-histidine + 2 NADH + 3 H(+) [RHEA:20641]

Pathway: L-histidine biosynthesis (amino-acid biosynthesis) in Roseovarius bejariae.
